One subsystem of AGORA2 Haemophilus pittmaniae HK 85, a genome-scale metabolic model of Haemophilus pittmaniae HK 85, version 2.01: 3 reactions and 1 gene.
Reactions are grouped by the subsystem they have in other AGORA2 strains.

1. Myo-Inositol 1-Phosphatase, EC 3.1.3.25
   H2O + 1D-myo-inositol 1-phosphate(2-) → myo-inositol + phosphate  (cytoplasm)
   Genes: HMPREF9952_RS07670
   Rhea 27673; KEGG R01185; MetaNetX MNXR101570

2. Myo-Inositol 3-Phosphatase, EC 3.1.3.25
   H2O + 1D-myo-inositol 3-phosphate(2-) → myo-inositol + phosphate  (cytoplasm)
   Genes: HMPREF9952_RS07670
   Rhea 30742; KEGG R01187; MetaNetX MNXR101574

3. Myo-Inositol 4-Phosphatase, EC 3.1.3.25
   H2O + 1D-myo-inositol 4-phosphate(2-) → myo-inositol + phosphate  (cytoplasm)
   Genes: HMPREF9952_RS07670
   Rhea 30738; KEGG R01186; MetaNetX MNXR101579

Subsystem: Inositol phosphate metabolism